A KEGG organism pathway
Organism: Microbacterium albipurpureum (Prokaryotes > Bacteria > Actinomycetota > Microbacterium)
Projected from a reference pathway through KEGG orthologs, so not all of it need apply to this organism.

Reactions
- L-Tyrosine <=> 3-(4-Hydroxyphenyl)pyruvate. L-Tyrosine + 2-Oxoglutarate <=> 3-(4-Hydroxyphenyl)pyruvate + L-Glutamate (R00734, EC 2.6.1.1, 2.6.1.9). Catalysed by aspartate aminotransferase: QSU92_04005, QSU92_04150; histidinol-phosphate aminotransferase: QSU92_09805, QSU92_15370.
- 2-Hydroxy-5-carboxymethylmuconate semialdehyde <=> 5-Carboxymethyl-2-hydroxymuconate. 2-Hydroxy-5-carboxymethylmuconate semialdehyde + NAD+ + H2O <=> 5-Carboxymethyl-2-hydroxymuconate + NADH + H+ (R04418, EC 1.2.1.60). Catalysed by 5-carboxymethyl-2-hydroxymuconic-semialdehyde dehydrogenase: hpaE (QSU92_05590).
- 2-Hydroxyhepta-2,4-dienedioate => 2,4-Dihydroxyhept-2-enedioate. 2-Hydroxyhepta-2,4-dienedioate + H2O <=> 2,4-Dihydroxyhept-2-enedioate (R06897, EC 4.2.1.-). Catalysed by 2-oxo-hept-3-ene-1,7-dioate hydratase: QSU92_05600.
- 2,4-Dihydroxyhept-2-enedioate => Succinate semialdehyde. Succinate semialdehyde + Pyruvate <=> 2,4-Dihydroxyhept-2-enedioate (R01647, EC 4.1.2.52). Catalysed by 4-hydroxy-2-oxoheptanedioate aldolase: QSU92_03940, QSU92_05605, QSU92_07285.
- Succinate semialdehyde => Succinate. Succinate semialdehyde + NAD+ + H2O <=> Succinate + NADH + H+ (R00713, EC 1.2.1.16). Catalysed by succinate-semialdehyde dehydrogenase / glutarate-semialdehyde dehydrogenase: QSU92_03875, QSU92_04100, QSU92_06970, QSU92_13830.
- Succinate semialdehyde => Succinate. Succinate semialdehyde + NADP+ + H2O <=> Succinate + NADPH + H+ (R00714, EC 1.2.1.16, 1.2.1.79). Catalysed by succinate-semialdehyde dehydrogenase / glutarate-semialdehyde dehydrogenase: QSU92_03875, QSU92_04100, QSU92_06970, QSU92_13830.
- 2-Oxohept-3-enedioate => 2,4-Dihydroxyhept-2-enedioate. 2-Oxohept-3-enedioate + H2O <=> 2,4-Dihydroxyhept-2-enedioate (R04132, EC 4.2.1.-). Catalysed by 2-oxo-hept-3-ene-1,7-dioate hydratase: QSU92_05600.

The pathway described above: Tyrosine metabolism - Microbacterium albipurpureum
KEGG pathway malp00350
Class: Metabolism > Amino acid metabolism
